Organism: Eucalyptus grandis
Source: MapMan bin assignment (MapMan 3, Phytozome 201)

Genes assigned to this bin (16):
- EUGRSUZ_D01637
- EUGRSUZ_F04371
- EUGRSUZ_H00087
- EUGRSUZ_K01974
- EUGRSUZ_L02670
- LOC104415137 (chalcone synthase)
- LOC104419089 (chalcone synthase 3)
- LOC104421835 (chalcone--flavonone isomerase)
- LOC104423565 (chalcone--flavonone isomerase)
- LOC104427578 (chalcone synthase 6-4)
- LOC104441583 (chalcone synthase)
- LOC104441585 (chalcone synthase)
- LOC104448616 (fatty-acid-binding protein 3, chloroplastic)
- LOC104450528 (chalcone--flavonone isomerase)
- LOC104454463 (probable chalcone--flavonone isomerase 3)
- LOC108959223 (naringenin-chalcone synthase)

MapMan bin: secondary metabolism > flavonoids > chalcones
Identifier: 16.8.2
Parent bin: secondary metabolism > flavonoids
